# Selenocompound metabolism - Marivita sp. tig00000067
KEGG pathway matg00450
Organism: Marivita sp. tig00000067 (Prokaryotes > Bacteria > Alphaproteobacteria > Marivita)
The steps and any description are KEGG's general ones. This genome's genes are matched to them by orthology.
Class: Metabolism > Metabolism of other amino acids

## Reactions
* L-Selenocysteine => L-Alanine + Hydrogen selenide. L-Selenocysteine + Reduced acceptor <=> Hydrogen selenide + L-Alanine + Acceptor (R03599, EC 4.4.1.16). Catalysed by cysteine desulfurase / selenocysteine lyase: ACMVPR_07245.
* Selenate => Adenylyl selenate. ATP + Selenate <=> Diphosphate + Adenylyl selenate (R04929, EC 2.7.7.4). Catalysed by sulfate adenylyltransferase: ACMVPR_20190.
* L-Selenocysteine => L-Selenocystathionine. O-Phosphorylhomoserine + L-Selenocysteine <=> L-Selenocystathionine + Orthophosphate (R04944, EC 2.5.1.48). Catalysed by cystathionine gamma-synthase: ACMVPR_05755.
* L-Selenocystathionine => Selenohomocysteine. L-Selenocystathionine + H2O <=> Selenohomocysteine + Ammonia + Pyruvate (R04941, EC 4.4.1.13). Catalysed by cysteine-S-conjugate beta-lyase: ACMVPR_19915.
* Selenohomocysteine => L-Selenomethionine. Selenohomocysteine + 5-Methyltetrahydropteroyltri-L-glutamate <=> L-Selenomethionine + Tetrahydropteroyltri-L-glutamate (R09365, EC 2.1.1.13, 2.1.1.14). Catalysed by 5-methyltetrahydrofolate--homocysteine methyltransferase: ACMVPR_05410, bmt (ACMVPR_07535); 5-methyltetrahydropteroyltriglutamate--homocysteine methyltransferase: ACMVPR_01450.
* L-Selenomethionine => Selenomethionyl-tRNA(Met). ATP + L-Selenomethionine + tRNA(Met) <=> AMP + Diphosphate + Selenomethionyl-tRNA(Met) (R04773, EC 6.1.1.10). Catalysed by methionyl-tRNA synthetase: metG (ACMVPR_20895).
* L-Selenocysteine => L-Selenocystathionine. O-Succinyl-L-homoserine + L-Selenocysteine <=> L-Selenocystathionine + Succinate (R04946, EC 2.5.1.48). Catalysed by cystathionine gamma-synthase: ACMVPR_05755.
* Selenite => Hydrogen selenide. Hydrogen selenide + 3 NADP+ + 3 H2O <=> Selenite + 3 NADPH + 5 H+ (R03596, EC 1.8.1.9). Catalysed by thioredoxin reductase (NADPH): trxB (ACMVPR_20195).
* Methylselenic acid => Methaneselenol. 2 NADPH + 2 H+ + Methylselenic acid <=> 2 NADP+ + 2 H2O + Methaneselenol (R09372, EC 1.8.1.9). Catalysed by thioredoxin reductase (NADPH): trxB.
